Photosynthesis > calvin cycle > phosphoribulokinase
Brachypodium distachyon, MapMan bin assignment (PLAZA 5.0)

Identifier: 1.2.11
Parent bin: Photosynthesis > calvin cycle

Genes assigned to this bin (1):
- LOC100837995 (phosphoribulokinase, chloroplastic)
